MapMan bin: Cell cycle organisation > germline development > embryogenesis > E3 ubiquitin protein ligase (RHF)
Species: Daucus carota
Database: MapMan bin assignment (PLAZA 5.0)
Identifier: 13.7.4.4
Parent bin: Cell cycle organisation > germline development > embryogenesis

Genes assigned to this bin (3):
- DCAR_012255
- DCAR_018209
- DCAR_027174
